# Phenylalanine metabolism - Paracoccus denitrificans
KEGG pathway pde00360
Organism: Paracoccus denitrificans (Prokaryotes > Bacteria > Alphaproteobacteria > Paracoccus)
Derived from the reference map by orthology, which does not show that the pathway is active here.
Class: Metabolism > Amino acid metabolism

Phenylacetate degradation, phenylaxetate => acetyl-CoA/succinyl-CoA (module M00878, partly present)
Step 1: Phenylacetic acid => Phenylacetyl-CoA. ATP + Phenylacetic acid + CoA <=> AMP + Diphosphate + Phenylacetyl-CoA (R02539, EC 6.2.1.30). Catalysed by phenylacetate-CoA ligase: Pden_4801.
Step 2: Phenylacetyl-CoA => 2-(1,2-Epoxy-1,2-dihydrophenyl)acetyl-CoA. Phenylacetyl-CoA + Oxygen + NADPH + H+ <=> 2-(1,2-Epoxy-1,2-dihydrophenyl)acetyl-CoA + H2O + NADP+ (R09838, EC 1.14.13.149). Catalysed by ring-1,2-phenylacetyl-CoA epoxidase subunit PaaA: Pden_4810; ring-1,2-phenylacetyl-CoA epoxidase subunit PaaB: Pden_4809; ring-1,2-phenylacetyl-CoA epoxidase subunit PaaC: Pden_4808; ring-1,2-phenylacetyl-CoA epoxidase subunit PaaD: Pden_4807; ring-1,2-phenylacetyl-CoA epoxidase subunit PaaE: Pden_4806.
Step 3: 2-(1,2-Epoxy-1,2-dihydrophenyl)acetyl-CoA <=> 2-Oxepin-2(3H)-ylideneacetyl-CoA (R09837, EC 5.3.3.18). Catalysed by 2-(1,2-epoxy-1,2-dihydrophenyl)acetyl-CoA isomerase: Pden_4799, Pden_3979.
Step 4: 2-Oxepin-2(3H)-ylideneacetyl-CoA => 3-Oxo-5,6-dehydrosuberyl-CoA semialdehyde. 2-Oxepin-2(3H)-ylideneacetyl-CoA + H2O <=> 3-Oxo-5,6-dehydrosuberyl-CoA semialdehyde (R09836, EC 3.3.2.12). Catalysed by oxepin-CoA hydrolase / 3-oxo-5,6-dehydrosuberyl-CoA semialdehyde dehydrogenase: Pden_4804.
Step 5: 3-Oxo-5,6-dehydrosuberyl-CoA semialdehyde => 3-Oxo-5,6-dehydrosuberyl-CoA. 3-Oxo-5,6-dehydrosuberyl-CoA semialdehyde + NADP+ + H2O <=> 3-Oxo-5,6-dehydrosuberyl-CoA + NADPH + H+ (R09820, EC 1.2.1.91). Catalysed by oxepin-CoA hydrolase / 3-oxo-5,6-dehydrosuberyl-CoA semialdehyde dehydrogenase: Pden_4804.
Step 6: 3-Oxo-5,6-dehydrosuberyl-CoA => 5-Carboxy-2-pentenoyl-CoA. 3-Oxo-5,6-dehydrosuberyl-CoA + CoA <=> 5-Carboxy-2-pentenoyl-CoA + Acetyl-CoA (R09839, EC 2.3.1.223). Catalysed by 2-(1,2-epoxy-1,2-dihydrophenyl)acetyl-CoA isomerase: Pden_4799, Pden_3979.
Step 7: 5-Carboxy-2-pentenoyl-CoA => (3S)-3-Hydroxyadipyl-CoA. Reaction R06942. No gene is listed for this step.
Step 8: (3S)-3-Hydroxyadipyl-CoA => 3-Oxoadipyl-CoA. (3S)-3-Hydroxyadipyl-CoA + NAD+ <=> 3-Oxoadipyl-CoA + NADH + H+ (R06941, EC 1.1.1.157). Catalysed by 3-hydroxybutyryl-CoA dehydrogenase: Pden_0197, Pden_2552, Pden_5086.
Step 9: 3-Oxoadipyl-CoA => Succinyl-CoA. Reaction R00829. No gene is listed for this step.

Further reactions
* trans-Cinnamate => cis-3-(3-Carboxyethenyl)-3,5-cyclohexadiene-1,2-diol. trans-Cinnamate + Oxygen + NADH + H+ <=> cis-3-(3-Carboxyethenyl)-3,5-cyclohexadiene-1,2-diol + NAD+ (R06783, EC 1.14.12.19). Catalysed by 3-phenylpropionate/trans-cinnamate dioxygenase ferredoxin reductase component: Pden_2324, Pden_3463.
* Phenylpropanoate => cis-3-(Carboxy-ethyl)-3,5-cyclo-hexadiene-1,2-diol. Phenylpropanoate + Oxygen + NADH + H+ <=> cis-3-(Carboxy-ethyl)-3,5-cyclo-hexadiene-1,2-diol + NAD+ (R06782, EC 1.14.12.19). Catalysed by 3-phenylpropionate/trans-cinnamate dioxygenase ferredoxin reductase component: Pden_2324, Pden_3463.
* Phenylacetyl-CoA => Phenylacetic acid. Phenylacetyl-CoA + H2O <=> Phenylacetic acid + CoA (R09840, EC 3.1.2.-). Catalysed by acyl-CoA thioesterase: Pden_4800.
* Phenylpyruvate <=> L-Phenylalanine. L-Phenylalanine + 2-Oxoglutarate <=> Phenylpyruvate + L-Glutamate (R00694, EC 2.6.1.1, 2.6.1.9). Catalysed by aspartate aminotransferase: Pden_0938, Pden_3420; aspartate aminotransferase: Pden_0630; histidinol-phosphate aminotransferase: Pden_0652, Pden_1409.
* D-Phenylalanine => Phenylpyruvate. D-Phenylalanine + H2O + Quinone <=> Phenylpyruvate + Ammonia + Hydroquinone (R01374, EC 1.4.5.1). Catalysed by D-amino-acid dehydrogenase: Pden_0183, Pden_0804.
* Phenylpyruvate => 2-Hydroxyphenylacetate. Phenylpyruvate + Oxygen <=> 2-Hydroxyphenylacetate + CO2 (R01372, EC 1.13.11.27). Catalysed by 4-hydroxyphenylpyruvate dioxygenase: Pden_1664.
* D-Phenylalanine <=> Phenylpyruvate. D-Phenylalanine + 2-Oxoglutarate <=> Phenylpyruvate + D-Glutamate (R01582, EC 2.6.1.21). Catalysed by D-alanine transaminase: Pden_0798, Pden_3425.
* 2-Phenylacetamide => Phenylacetic acid. 2-Phenylacetamide + H2O <=> Phenylacetic acid + Ammonia (R02540, EC 3.5.1.4). Catalysed by amidase: Pden_3053.
* L-Phenylalanine => 2-Phenylacetamide. L-Phenylalanine + Oxygen <=> 2-Phenylacetamide + CO2 (R00698, EC 1.11.1.21). Catalysed by catalase-peroxidase: Pden_2497.
